Protoheme biosynthesis in Monilinia vaccinii-corymbosi

Class: Porphyrin-containing compound metabolism. Proteins placed by automatic annotation (unreviewed entries).

Sub-pathway: protoheme from protoporphyrin-IX
Step 1 of 1: protoporphyrin ferrochelatase (EC 4.98.1.1). Genes: DSL72_001815 (A0A8A3PAW0)
  heme b + 2 H(+) = protoporphyrin IX + Fe(2+) [RHEA:22584]
